Phosphatidylinositol phosphate biosynthesis in Bailinhaonella thermotolerans

Class: Phospholipid metabolism. Proteins placed by automatic annotation (unreviewed entries).

Member. Genes: D5H75_05605 (A0A3A4B177)
  a CDP-1,2-diacyl-sn-glycerol + 1D-myo-inositol 3-phosphate = a 1,2-diacyl-sn-glycero-3-phospho-(1D-myo-inositol-3-phosphate) + CMP + H(+) [RHEA:60504]
  1,2-di-(9Z-octadecenoyl)-sn-glycero-3-cytidine-5'-diphosphate + 1D-myo-inositol 3-phosphate = 1,2-di-(9Z-octadecenoyl)-sn-glycero-3-phospho-(1D-myo-inositol-3-phosphate) + CMP + H(+) [RHEA:61216]
